N(7)-methylguanine-tRNA biosynthesis in Oceanihabitans sediminis

Class: tRNA modification. Proteins placed by automatic annotation (unreviewed entries).

Member: tRNA (guanine(46)-N(7))-methyltransferase (EC 2.1.1.33). Genes: trmB (DU428_04290, A0A368P876)
  guanosine(46) in tRNA + S-adenosyl-L-methionine = N(7)-methylguanosine(46) in tRNA + S-adenosyl-L-homocysteine [RHEA:42708]
